Prostate cancer - Phocoena sinus (vaquita)
KEGG pathway psiu05215
Organism: Phocoena sinus (vaquita) (Eukaryotes > Animals > Mammals > Artiodactyla)
Derived from the reference map by orthology, which does not show that the pathway is active here.
Class: Human Diseases > Cancer: specific types

Prostate cancer constitutes a major health problem in Western countries. It is the most frequently diagnosed cancer among men and the second leading cause of male cancer deaths. The identification of key molecular alterations in prostate-cancer cells implicates carcinogen defenses (GSTP1), growth-factor-signaling pathways (NKX3.1, PTEN, and p27), and androgens (AR) as critical determinants of the phenotype of prostate-cancer cells. Glutathione S-transferases (GSTP1) are detoxifying enzymes. Cells of prostatic intraepithelial neoplasia, devoid of GSTP1, undergo genomic damage mediated by carcinogens. NKX3.1, PTEN, and p27 regulate the growth and survival of prostate cells in the normal prostate. Inadequate levels of PTEN and NKX3.1 lead to a reduction in p27 levels and to increased proliferation and decreased apoptosis. Androgen receptor (AR) is a transcription factor that is normally activated by its androgen ligand. During androgen withdrawal therapy, the AR signal transduction pathway also could be activated by amplification of the AR gene, by AR gene mutations, or by altered activity of AR coactivators. Through these mechanisms, tumor cells lead to the emergence of androgen-independent prostate cancer.

Interactions and regulation (reference wiring, genes placed by orthology):
- Key: -> activation, -| inhibition, => induced expression, =| repressed expression, --- binding, -+- dissociation, ..> indirect effect, -/- lost interaction, ... state change.
- GSTP1/116758576 [GSTP] -/- 2-Amino-1-methyl-6-phenylimidazo[4,5-b]pyridine
- CDKN1B -/- the complex of CDK2 + CCNE1/CCNE2
- the complex of CDK2 + CCNE1/CCNE2 phosphorylates RB1
- PTEN -/- Phosphatidylinositol-3,4,5-trisphosphate
- NKX3-1 -/- AKT2/AKT3/AKT1
- AKT2/AKT3/AKT1 -> MDM2; CHUK/IKBKB/IKBKG; MTOR (phosphorylation)
- AKT2/AKT3/AKT1 -| CASP9; BAD; FOXO1; CDKN1A; CDKN1B; GSK3B (phosphorylation)
- CHUK/IKBKB/IKBKG phosphorylates NFKBIA
- MDM2 -| TP53
- GSK3B -| ATF4 group (ATF4, CREB1, CREB5, CREB3, CREB3L4, CREB3L1, CREB3L3, CREB3L2); CTNNB1 (phosphorylation)
- ATF4 group -| EP300/CREBBP
- EP300/CREBBP -/- TP53
- CTNNB1 -| EP300/CREBBP
- CTNNB1 -> TCF7 group (TCF7, TCF7L1, TCF7L2, LEF1)
- TCF7 group => CCND1
- E2F1/E2F2/E2F3 -+- RB1
- EGF group (EGF, PDGFA, PDGFB, PDGFC, PDGFD, IGF1, TGFA, 116758168 [INS]) -> EGFR group (EGFR, FGFR1, PDGFRA, ERBB2, INSRR, IGF1R, PDGFRB, FGFR2)
- EGFR group -> PIK3CB group (PIK3CB, PIK3CA, PIK3CD, PIK3R1, PIK3R2, 116742613 [PIK3R1_2_3]); GRB2
- PIK3CB group -> PDPK1; AKT2/AKT3/AKT1 via Phosphatidylinositol-3,4,5-trisphosphate
- PDPK1 -> AKT2/AKT3/AKT1 (phosphorylation)
- GRB2 -> SOS2/SOS1
- SOS2/SOS1 -> HRAS group (HRAS, KRAS, NRAS, 116751649 [HRAS])
- HRAS group -> BRAF/RAF1/ARAF
- BRAF/RAF1/ARAF -> MAP2K1/MAP2K2 (phosphorylation)
- MAP2K1/MAP2K2 -> MAPK1/MAPK3 (phosphorylation)
- MAPK1/MAPK3 ..> AR
- NFKB1/RELA -+- NFKBIA
- NFKB1/RELA => BCL2
- Dihydrotestosterone -> the complex of AR + HSP90AB1 group (HSP90AB1, HSP90AA1, HSP90B1, 116750427 [HSP90A])
- the complex of AR + HSP90AB1 group -> AR
- Testosterone -> the complex of AR + HSP90AB1 group
- Progesterone/Flutamide/Estradiol-17beta -> the complex of AR + HSP90AB1 group

Genes:
- GSTP1 (116758573): glutathione S-transferase P [K23790; EC 2.5.1.18]
- 116758576: glutathione S-transferase P [K23790; EC 2.5.1.18]
- CDKN1B (116760537): cyclin-dependent kinase inhibitor 1B [K06624]
- CDK2 (116760157): cyclin-dependent kinase 2 isoform X1 [K02206; EC 2.7.11.22]
- CCNE1 (116744703): G1/S-specific cyclin-E1 [K06626]
- CCNE2 (116742324): G1/S-specific cyclin-E2 isoform X1 [K06626]
- RB1 (116743055): retinoblastoma-associated protein [K06618]
- E2F1 (116740076): transcription factor E2F1 [K17454]
- E2F2 (116748863): transcription factor E2F2 isoform X1 [K09389]
- E2F3 (116762281): transcription factor E2F3 isoform X1 [K06620]
- TMPRSS2 (116753557): transmembrane protease serine 2 [K09633; EC 3.4.21.122]
- ERG (116753430): transcriptional regulator ERG isoform X1 [K09435]
- PLAU (116741565): urokinase-type plasminogen activator isoform X1 [K01348; EC 3.4.21.73]
- PLAT (116746816): tissue-type plasminogen activator [K01343; EC 3.4.21.68]
- 116758766: stromelysin-1-like [K01394; EC 3.4.24.17]
- MMP9 (116740660): matrix metalloproteinase-9 [K01403; EC 3.4.24.35]
- ZEB1 (116749886): zinc finger E-box-binding homeobox 1 isoform X1 [K09299]
- IL1R2 (116763888): interleukin-1 receptor type 2 isoform X1 [K04387]
- SPINT1 (116748390): kunitz-type protease inhibitor 1 [K15619]
- ETV5 (116753590): ETS translocation variant 5 isoform X1 [K15593]
- 116758168: insulin [K04526]
- PDGFA (116740378): platelet-derived growth factor subunit A isoform X1 [K04359]
- PDGFB (116761017): platelet-derived growth factor subunit B isoform X1 [K17386]
- PDGFC (116754109): platelet-derived growth factor C isoform X1 [K05450]
- PDGFD (116758674): platelet-derived growth factor D isoform X1 [K05450]
- EGF (116754608): pro-epidermal growth factor isoform X1 [K04357]
- TGFA (116764662): protransforming growth factor alpha isoform X1 [K08774]
- IGF1 (116760902): LOW QUALITY PROTEIN: insulin-like growth factor I [K05459]
- INSRR (116756737): insulin receptor-related protein [K05086; EC 2.7.10.1]
- PDGFRA (116754045): platelet-derived growth factor receptor alpha isoform X1 [K04363; EC 2.7.10.1]
- PDGFRB (116751332): platelet-derived growth factor receptor beta isoform X1 [K05089; EC 2.7.10.1]
- FGFR1 (116746732): LOW QUALITY PROTEIN: fibroblast growth factor receptor 1 [K04362; EC 2.7.10.1]
- FGFR2 (116741579): fibroblast growth factor receptor 2 isoform X1 [K05093; EC 2.7.10.1]
- EGFR (116759758): epidermal growth factor receptor isoform X1 [K04361; EC 2.7.10.1]
- ERBB2 (116745518): receptor tyrosine-protein kinase erbB-2 [K05083; EC 2.7.10.1]
- IGF1R (116748753): insulin-like growth factor 1 receptor isoform X1 [K05087; EC 2.7.10.1]
- PIK3CB (116752953): phosphatidylinositol 4,5-bisphosphate 3-kinase catalytic subunit beta isoform isoform X1 [K00922; EC 2.7.1.153]
- PIK3CA (116752990): phosphatidylinositol 4,5-bisphosphate 3-kinase catalytic subunit alpha isoform [K00922; EC 2.7.1.153]
- PIK3CD (116751286): phosphatidylinositol 4,5-bisphosphate 3-kinase catalytic subunit delta isoform isoform X1 [K00922; EC 2.7.1.153]
- PIK3R1 (116750604): phosphatidylinositol 3-kinase regulatory subunit alpha isoform X1 [K02649]
- 116742613: phosphoinositide-3-kinase regulatory subunit alpha/beta/delta [K02649]
- PIK3R2 (116751944): phosphatidylinositol 3-kinase regulatory subunit beta [K02649]
- PTEN (116741761): phosphatidylinositol 3,4,5-trisphosphate 3-phosphatase and dual-specificity protein phosphatase PTEN [K01110; EC 3.1.3.16, 3.1.3.48, 3.1.3.67]
- PDPK1 (116739722): 3-phosphoinositide-dependent protein kinase 1 [K06276; EC 2.7.11.1]
- NKX3-1 (116755619): homeobox protein Nkx-3.1 [K09348]
- AKT2 (116743673): RAC-beta serine/threonine-protein kinase [K04456; EC 2.7.11.1]
- AKT3 (116759669): RAC-gamma serine/threonine-protein kinase isoform X1 [K04456; EC 2.7.11.1]
- AKT1 (116748950): RAC-alpha serine/threonine-protein kinase isoform X1 [K04456; EC 2.7.11.1]
- CASP9 (116757481): caspase-9 isoform X1 [K04399; EC 3.4.22.62]
- BAD (116758242): bcl2-associated agonist of cell death [K02158]
- FOXO1 (116743085): forkhead box protein O1 isoform X1 [K07201]
- CDKN1A (116762584): cyclin-dependent kinase inhibitor 1 isoform X1 [K06625]
- MDM2 (116760130): E3 ubiquitin-protein ligase Mdm2 isoform X1 [K06643; EC 2.3.2.27]
- TP53 (116745739): cellular tumor antigen p53 [K04451]
- GSK3B (116752844): glycogen synthase kinase-3 beta isoform X1 [K03083; EC 2.7.11.26]
- CREB1 (116756730): cyclic AMP-responsive element-binding protein 1 isoform X1 [K05870]
- ATF4 (116761029): cyclic AMP-dependent transcription factor ATF-4 isoform X1 [K04374]
- CREB3 (116755320): cyclic AMP-responsive element-binding protein 3 [K09048]
- CREB3L4 (116740243): cyclic AMP-responsive element-binding protein 3-like protein 4 isoform X1 [K09048]
- CREB3L1 (116758621): cyclic AMP-responsive element-binding protein 3-like protein 1 isoform X1 [K09048]
- CREB3L3 (116751955): cyclic AMP-responsive element-binding protein 3-like protein 3 isoform X1 [K09048]
- CREB3L2 (116759300): cyclic AMP-responsive element-binding protein 3-like protein 2 [K09048]
- CREB5 (116759616): cyclic AMP-responsive element-binding protein 5 isoform X1 [K09047]
- CTNNB1 (116761571): LOW QUALITY PROTEIN: catenin beta-1 [K02105]
- EP300 (116760164): histone acetyltransferase p300 [K04498; EC 2.3.1.48]
- CREBBP (116739511): CREB-binding protein [K04498; EC 2.3.1.48]
- TCF7 (116752164): transcription factor 7 isoform X1 [K02620]
- TCF7L1 (116764402): transcription factor 7-like 1 [K04490]
- TCF7L2 (116741601): transcription factor 7-like 2 isoform X1 [K04491]
- LEF1 (116753891): lymphoid enhancer-binding factor 1 isoform X1 [K04492]
- CCND1 (116757387): G1/S-specific cyclin-D1 isoform X1 [K04503]
- CHUK (116741676): inhibitor of nuclear factor kappa-B kinase subunit alpha isoform X1 [K04467; EC 2.7.11.10]
- IKBKB (116746707): inhibitor of nuclear factor kappa-B kinase subunit beta isoform X1 [K07209; EC 2.7.11.10]
- IKBKG (116747398): NF-kappa-B essential modulator isoform X1 [K07210]
- NFKBIA (116749797): NF-kappa-B inhibitor alpha [K04734]
- NFKB1 (116754222): nuclear factor NF-kappa-B p105 subunit isoform X1 [K02580]
- RELA (116758150): transcription factor p65 isoform X1 [K04735]
- BCL2 (116738931): apoptosis regulator Bcl-2 isoform X1 [K02161]
- MTOR (116751184): serine/threonine-protein kinase mTOR isoform X1 [K07203; EC 2.7.11.1]
- GRB2 (116746378): growth factor receptor-bound protein 2 [K04364]
- SOS2 (116747062): son of sevenless homolog 2 [K03099]
- SOS1 (116764289): son of sevenless homolog 1 isoform X1 [K03099]
- HRAS (116757893): GTPase HRas isoform X1 [K02833]
- 116751649: uncharacterized protein LOC116751649 [K02833]
- KRAS (116760326): GTPase KRas isoform X1 [K07827]
- NRAS (116739088): GTPase NRas [K07828]
- ARAF (116747370): serine/threonine-protein kinase A-Raf isoform X1 [K08845; EC 2.7.11.1]
- BRAF (116759212): serine/threonine-protein kinase B-raf isoform X1 [K04365; EC 2.7.11.1]
- RAF1 (116761625): RAF proto-oncogene serine/threonine-protein kinase isoform X1 [K04366; EC 2.7.11.1]
- MAP2K1 (116747589): LOW QUALITY PROTEIN: dual specificity mitogen-activated protein kinase kinase 1 [K04368; EC 2.7.12.2]
- MAP2K2 (116751189): dual specificity mitogen-activated protein kinase kinase 2 [K04369; EC 2.7.12.2]
- MAPK1 (116738910): mitogen-activated protein kinase 1 [K04371; EC 2.7.11.24]
- MAPK3 (116740620): mitogen-activated protein kinase 3 isoform X1 [K04371; EC 2.7.11.24]
- SRD5A2 (116764622): 3-oxo-5-alpha-steroid 4-dehydrogenase 2 [K12344; EC 1.3.1.22]
- AR (116747459): androgen receptor isoform X1 [K08557]
- HSP90AB1 (116761650): heat shock protein HSP 90-beta isoform X1 [K04079]
- HSP90AA1 (116749262): heat shock protein HSP 90-alpha [K04079]
- 116750427: LOW QUALITY PROTEIN: heat shock protein HSP 90-beta-like [K04079]
- HSP90B1 (116760340): LOW QUALITY PROTEIN: endoplasmin [K09487]

Compounds on the reference map, across all species:
Androstenedione; Progesterone; Testosterone; Cortisol; Cortisone; Estradiol-17beta; Dehydroepiandrosterone; Dihydrotestosterone; Phosphatidylinositol-3,4,5-trisphosphate; Flutamide; 2-Amino-1-methyl-6-phenylimidazo[4,5-b]pyridine

Related pathways:
- Steroid hormone biosynthesis; MAPK signaling pathway; Cytokine-cytokine receptor interaction; Cell cycle; p53 signaling pathway; PI3K-Akt signaling pathway; Apoptosis; Transcriptional misregulation in cancer
